L-ascorbate biosynthesis in Streptomyces violaceoruber

Class: Cofactor biosynthesis. Proteins placed by automatic annotation (unreviewed entries).

Other members. Genes: B1H20_27660 (A0A1V0UHW1)
